L-lysine biosynthesis via DAP pathway in Micromonospora yangpuensis

Class: Amino-acid biosynthesis. Proteins placed by automatic annotation (unreviewed entries).

Sub-pathway: (S)-tetrahydrodipicolinate from L-aspartate
Step 1 of 4: aspartate kinase (EC 2.7.2.4). Genes: GA0070617_5691 (A0A1C6VG81)
  L-aspartate + ATP = 4-phospho-L-aspartate + ADP [RHEA:23776]
Step 2 of 4: aspartate-semialdehyde dehydrogenase (EC 1.2.1.11). Genes: asd (GA0070617_4757, A0A1C6V647), asd (GA0070617_5690, A0A1C6VFS7)
  L-aspartate 4-semialdehyde + phosphate + NADP(+) = 4-phospho-L-aspartate + NADPH + H(+) [RHEA:24284]
Step 3 of 4: 4-hydroxy-tetrahydrodipicolinate synthase (EC 4.3.3.7). Genes: dapA (GA0070617_1871, A0A1C6UCG8)
  L-aspartate 4-semialdehyde + pyruvate = (2S,4S)-4-hydroxy-2,3,4,5-tetrahydrodipicolinate + H2O + H(+) [RHEA:34171]
Step 4 of 4: 4-hydroxy-tetrahydrodipicolinate reductase (EC 1.17.1.8). Genes: dapB (GA0070617_1864, A0A1C6UCR6)
  (S)-2,3,4,5-tetrahydrodipicolinate + NADP(+) + H2O = (2S,4S)-4-hydroxy-2,3,4,5-tetrahydrodipicolinate + NADPH + H(+) [RHEA:35331]
  (S)-2,3,4,5-tetrahydrodipicolinate + NAD(+) + H2O = (2S,4S)-4-hydroxy-2,3,4,5-tetrahydrodipicolinate + NADH + H(+) [RHEA:35323]

Sub-pathway: LL-2,6-diaminopimelate from (S)-tetrahydrodipicolinate (succinylase route)
Step 1 of 3: 2,3,4,5-tetrahydropyridine-2,6-dicarboxylate N-succinyltransferase (EC 2.3.1.117). Genes: dapD (GA0070617_5007, A0A1C6V996)
  (S)-2,3,4,5-tetrahydrodipicolinate + succinyl-CoA + H2O = (S)-2-succinylamino-6-oxoheptanedioate + CoA [RHEA:17325]

Sub-pathway: DL-2,6-diaminopimelate from LL-2,6-diaminopimelate
Step 1 of 1: diaminopimelate epimerase (EC 5.1.1.7). Genes: dapF (GA0070617_1929, A0A1C6UDG4)
  (2S,6S)-2,6-diaminopimelate = meso-2,6-diaminopimelate [RHEA:15393]

Sub-pathway: L-lysine from DL-2,6-diaminopimelate
Step 1 of 1: diaminopimelate decarboxylase (EC 4.1.1.20). Genes: lysA (GA0070617_4861, A0A1C6V8G6)
  meso-2,6-diaminopimelate + H(+) = L-lysine + CO2 [RHEA:15101]
